Organism: Pelodiscus sinensis. Proteins placed by automatic annotation (unreviewed entries).

Sub-pathway: succinyl-CoA from propanoyl-CoA
Step 1 of 3: propionyl-CoA carboxylase (EC 6.4.1.3). Genes: ENSPSIG00000009154.1 (K7FPX8)
  propanoyl-CoA + hydrogencarbonate + ATP = (S)-methylmalonyl-CoA + ADP + phosphate + H(+) [RHEA:23720]
  butanoyl-CoA + hydrogencarbonate + ATP = (2S)-ethylmalonyl-CoA + ADP + phosphate + H(+) [RHEA:59520]

Pathway: propanoyl-CoA degradation (metabolic intermediate metabolism) in Pelodiscus sinensis.
